Organism: Rattus norvegicus (translated from human by orthology)

Regulation collected from pathway and interaction resources:
1. A0A0G2JSI8 regulates transcription of [this gene product] [HTRIdb; PMID 20610535]
2. Binding partners, no direction known: A6JIQ4 [HINT, HPRD; PMID 15492011, 8083237]

Target: Srfbp1
Identifier: Q66H19
Protein name: Serum response factor-binding protein 1